# Solute transport > carrier-mediated transport > MFS superfamily > small solute transporter (BT1)

Organism: Acer truncatum
Source: MapMan bin assignment (PLAZA 5.0)

Genes assigned to this bin (7):
- Atru.chr4.1883
- Atru.chr4.2445
- Atru.chr2.3387
- Atru.chr2.3328
- Atru.chr7.2548
- Atru.chr7.2553
- Atru.chr12.1819

Identifier: 24.2.2.5
Parent bin: Solute transport > carrier-mediated transport > MFS superfamily
